L-isoleucine biosynthesis in Chloracidobacterium thermophilum B

Class: Amino-acid biosynthesis. Proteins placed by automatic annotation (unreviewed entries).

Sub-pathway: L-isoleucine from 2-oxobutanoate
Step 4 of 4: branched-chain-amino-acid transaminase (EC 2.6.1.42). Genes: ilvE (Cabther_A0668, G2LFM4)
  L-isoleucine + 2-oxoglutarate = (S)-3-methyl-2-oxopentanoate + L-glutamate [RHEA:24801]
  L-leucine + 2-oxoglutarate = 4-methyl-2-oxopentanoate + L-glutamate [RHEA:18321]
  L-valine + 2-oxoglutarate = 3-methyl-2-oxobutanoate + L-glutamate [RHEA:24813]
Step 4 of 4: branched-chain-amino-acid transaminase (EC 2.6.1.42). Genes: ilvE (Cabther_A1998, G2LIX5)
  L-valine + 2-oxoglutarate = 3-methyl-2-oxobutanoate + L-glutamate [RHEA:24813]
  L-leucine + 2-oxoglutarate = 4-methyl-2-oxopentanoate + L-glutamate [RHEA:18321]
  L-isoleucine + 2-oxoglutarate = (S)-3-methyl-2-oxopentanoate + L-glutamate [RHEA:24801]
